Lipopolysaccharide biosynthesis in Methanococcus vannielii SB
Subsystem of KBase model GCF_000017165.1, a genome-scale metabolic model of Methanococcus vannielii SB. It holds 18 reactions.
The model file names no subsystems; reactions are grouped by the subsystem or pathway that their identifiers have in BiGG, VMH, KEGG or MetaCyc, so a group may be only a fragment of its pathway.

1. (R)-3-Hydroxytetradecanoly-[acyl-carrier-protein]:UDP-N-acetyl-glucosamine 3-O-(3-hydroxytetradecanoyl)transferase (rxn06729_c0), EC 2.3.1.129
   UDP-N-acetylglucosamine + H+ + HMA => UDP-3-O-(beta-hydroxymyristoyl)-N-acetylglucosamine + ACP  (cytosol)

2. UDP-3-O-[(3R)-3-hydroxymyristoyl]-N-acetylglucosamine amidohydrolase (rxn03146_c0), EC 3.5.1.108
   H2O + UDP-3-O-(beta-hydroxymyristoyl)-N-acetylglucosamine => Acetate + UDP-3-O-(beta-hydroxymyristoyl)-D-glucosamine  (cytosol)

3. (3R)-3-hydroxymyristoyl-[acyl-carrier protein]:UDP-3-O-[(3R)-3-hydroxymyristoyl]-alpha-D-glucosamine N-acetyltransferase (rxn06723_c0), EC 2.3.1.191
   UDP-3-O-(beta-hydroxymyristoyl)-D-glucosamine + HMA => UDP-2,3-bis(3-hydroxytetradecanoyl)glucosamine + ACP  (cytosol)

4. UDP-2,3-bis[(3R)-3-hydroxymyristoyl]-alpha-D-glucosamine 2,3-bis[(3R)-3-hydroxymyristoyl]-beta-D-glucosaminyl 1-phosphate phosphohydrolase (rxn03130_c0), EC 3.6.1.54
   H2O + UDP-2,3-bis(3-hydroxytetradecanoyl)glucosamine => 2 H+ + UMP + Lipid X  (cytosol)

5. UDP-2,3-bis(3-hydroxytetradecanoyl)glucosamine:2,3-bis-(3-hydroxytetradecanoyl)-alpha-D-glucosaminyl-1-phosphate 2,3-bis(3-hydroxytetradecanoyl)-glucosaminyltransferase (rxn03159_c0), EC 2.4.1.182
   UDP-2,3-bis(3-hydroxytetradecanoyl)glucosamine + Lipid X => UDP + Lipid A disaccharide  (cytosol)

6. ATP:2,3,2',3'-tetrakis(3-hydroxytetradecanoyl)-D-glucosaminyl-beta-D-1,6-glucosaminyl-alpha-phosphate 4-O'-phosphotransferase (rxn03181_c0), EC 2.7.1.130
   ATP + Lipid A disaccharide => ADP + H+ + Lipid IV(A)  (cytosol)

7. CMP-3-deoxy-D-manno-oct-2-ulosonate:lipid IVA 3-deoxy-D-manno-oct-2-ulosonate transferase (rxn03182_c0), EC 2.4.99.12
   CMP-KDO + Lipid IV(A) => CMP + H+ + KDO-lipid IV(A)  (cytosol)

8. CMP-3-deoxy-D-manno-oct-2-ulosonate:(KDO)-lipid IVA 3-deoxy-D-manno-oct-2-ulosonate transferase (rxn03439_c0), EC 2.4.99.13
   CMP-KDO + KDO-lipid IV(A) => CMP + H+ + kdo2-lipid iva  (cytosol)

9. Endotoxin Synthesis (lauroyl transferase) (rxn06865_c0), EC 2.3.1.-, 2.3.1.241
   kdo2-lipid iva + Dodecanoyl-ACP => Lauroyl-KDO2-lipid IV(A) + ACP  (cytosol)

10. Endotoxin Synthesis (myristoyl transferase) (rxn06848_c0), EC 2.3.1.-
   Lauroyl-KDO2-lipid IV(A) + Myristoyl-ACP => kdo2-lipid a + ACP  (cytosol)

11. phosphoenolpyruvate:D-arabinose-5-phosphate C-(1-carboxyvinyl)transferase (phosphate-hydrolysing, 2-carboxy-2-oxoethyl-forming) (rxn02331_c0), EC 2.5.1.55, 4.1.2.16
   H2O + Phosphoenolpyruvate + D-Arabinose5-phosphate => Phosphate + 3-Deoxy-D-manno-octulosonate8-phosphate  (cytosol)

12. 3-Deoxy-D-manno-octulosonate-8-phosphate 8-phosphohydrolase (rxn02404_c0), EC 3.1.3.45
   H2O + 3-Deoxy-D-manno-octulosonate8-phosphate => Phosphate + KDO  (cytosol)

13. CTP:3-deoxy-D-manno-octulosonate cytidylyltransferase (rxn02405_c0), EC 2.7.7.38
   CTP + KDO => PPi + H+ + CMP-KDO  (cytosol)

14. D-glycero-beta-D-manno-heptose-7-phosphate aldose-ketose-isomerase (rxn03917_c0), EC 5.3.1.28
   Sedoheptulose7-phosphate => D-Glycero-D-manno-heptose7-phosphate  (cytosol)

15. ATP:D-glycero-beta-D-manno-heptose 7-phosphate 1-phosphotransferase (rxn03918_c0), EC 2.7.1.167
   ATP + D-Glycero-D-manno-heptose7-phosphate => ADP + H+ + D-Glycero-D-manno-heptose1-7-bisphosphate  (cytosol)

16. D-glycero-beta-D-manno-heptose 1,7-bisphosphate 7-phosphohydrolase (rxn03919_c0), EC 3.1.3.82
   H2O + D-Glycero-D-manno-heptose1-7-bisphosphate => Phosphate + D-Glycero-D-manno-heptose1-phosphate  (cytosol)

17. ATP:D-glycero-beta-D-manno-heptose 1-phosphate adenylyltransferase (rxn03916_c0), EC 2.7.7.70
   ATP + D-Glycero-D-manno-heptose1-phosphate => PPi + ADP-D-glycero-D-manno-heptose  (cytosol)

18. ADP-D-glycero-D-manno-heptose 6-epimerase (rxn03511_c0), EC 5.1.3.20
   ADP-D-glycero-D-manno-heptose => ADP-L-glycero-D-manno-heptose  (cytosol)